A KEGG organism pathway
Organism: Trichlorobacter ammonificans (Prokaryotes > Bacteria > Thermodesulfobacteriota > Trichlorobacter)
Projected from a reference pathway through KEGG orthologs, so not all of it need apply to this organism.

[Reactions]
- 2,4-Diamino-6-nitrotoluene <=> 2,4-Diamino-6-hydroxylaminotoluene (R08034, EC 1.12.99.6). Catalysed by anaerobic carbon-monoxide dehydrogenase iron sulfur subunit: GEAMG1_1060; hydrogenase large subunit: hybC (GEAMG1_2741), hyaB (GEAMG1_1209), hyoL (GEAMG1_2299); hydrogenase small subunit: hybO (GEAMG1_2738), hyaA (GEAMG1_1208), hyoS (GEAMG1_2298).

The pathway described above: Nitrotoluene degradation - Trichlorobacter ammonificans
KEGG pathway tamm00633
Class: Metabolism > Xenobiotics biodegradation and metabolism
